# Coenzyme metabolism > tetrahydrofolate metabolism > p-aminobenzoate biosynthesis

Organism: Brassica rapa
Source: MapMan bin assignment (PLAZA 5.0)

Coenzyme metabolism > tetrahydrofolate metabolism > p-aminobenzoate biosynthesis > aminodeoxychorismate synthase (1):
- BraA04t17760Z

Coenzyme metabolism > tetrahydrofolate metabolism > p-aminobenzoate biosynthesis > aminodeoxychorismate lyase (1):
BraA03t10567Z

Identifier: 7.5.1
Parent bin: Coenzyme metabolism > tetrahydrofolate metabolism
Child terms with annotated genes: Coenzyme metabolism > tetrahydrofolate metabolism > p-aminobenzoate biosynthesis > aminodeoxychorismate synthase (1); Coenzyme metabolism > tetrahydrofolate metabolism > p-aminobenzoate biosynthesis > aminodeoxychorismate lyase (1)
